Selenocompound metabolism - Rathayibacter iranicus
KEGG pathway ria00450
Organism: Rathayibacter iranicus (Prokaryotes > Bacteria > Actinomycetota > Rathayibacter)
The steps and any description are KEGG's general ones. This genome's genes are matched to them by orthology.
Class: Metabolism > Metabolism of other amino acids

## Reactions
- L-Selenocysteine => L-Selenocystathionine. O-Phosphorylhomoserine + L-Selenocysteine <=> L-Selenocystathionine + Orthophosphate (R04944, EC 2.5.1.48). Catalysed by cystathionine gamma-synthase: C7V51_15720.
- L-Selenocystathionine => Selenohomocysteine. L-Selenocystathionine + H2O <=> Selenohomocysteine + Ammonia + Pyruvate (R04941, EC 4.4.1.13). Catalysed by cysteine-S-conjugate beta-lyase: C7V51_07200.
- Selenohomocysteine => L-Selenomethionine. Selenohomocysteine + 5-Methyltetrahydropteroyltri-L-glutamate <=> L-Selenomethionine + Tetrahydropteroyltri-L-glutamate (R09365, EC 2.1.1.14). Catalysed by 5-methyltetrahydropteroyltriglutamate--homocysteine methyltransferase: C7V51_01755.
- L-Selenomethionine => Selenomethionyl-tRNA(Met). ATP + L-Selenomethionine + tRNA(Met) <=> AMP + Diphosphate + Selenomethionyl-tRNA(Met) (R04773, EC 6.1.1.10). Catalysed by methionyl-tRNA synthetase: C7V51_00340.
- L-Selenocysteine => L-Selenocystathionine. O-Succinyl-L-homoserine + L-Selenocysteine <=> L-Selenocystathionine + Succinate (R04946, EC 2.5.1.48). Catalysed by cystathionine gamma-synthase: C7V51_15720.
- Selenate => Selenite. Selenite + H2O + Ferricytochrome c <=> Selenate + Ferrocytochrome c (R07229, EC 1.97.1.9). Catalysed by putative selenate reductase molybdopterin-binding subunit: C7V51_05355.
- Selenite => Hydrogen selenide. Hydrogen selenide + 3 NADP+ + 3 H2O <=> Selenite + 3 NADPH + 5 H+ (R03596, EC 1.8.1.9). Catalysed by thioredoxin reductase (NADPH): trxB (C7V51_12245).
- Methylselenic acid => Methaneselenol. 2 NADPH + 2 H+ + Methylselenic acid <=> 2 NADP+ + 2 H2O + Methaneselenol (R09372, EC 1.8.1.9). Catalysed by thioredoxin reductase (NADPH): trxB.
